Carbon fixation pathways in prokaryotes - Vibrio iocasae
KEGG pathway vic00720
Organism: Vibrio iocasae (Prokaryotes > Bacteria > other Gammaproteobacteria > Vibrio)
Projected from a reference pathway through KEGG orthologs, so not all of it need apply to this organism.
Only part of this genome's gene assignments is listed here.
Class: Metabolism > Energy metabolism

Carbon fixation is an important pathway for autotrophs living in various environments. Plants and cyanobacteria fix CO2 as organic compounds using solar energy mainly by the reductive pentose phosphate cycle (also called Calvin cycle, Calvin-Benson cycle, or Calvin-Benson-Bassham cycle). There are, at least, five additional carbon fixation pathways known to exist in autotrophic bacteria and archaea, which differ in reducing compounds, energy source, and oxygen sensitivity of enzymes. (i) The reductive citric acid cycle (Arnon-Buchanan cycle) is found in microaerophiles and anaerobes, such as green sulfur bacteria. In one complete turn of this cycle, four molecules of CO2 are fixed by the enzymes that are sensitive to oxygen, resulting in the production of one molecule of oxaloacetate, which is itself an intermediate of the cycle. (ii) The reductive acetyl-CoA pathway (Wood-Ljungdahl pathway) is found in strictly anaerobic bacteria and archaea (Proteobacteria, Planctomycetes, Spirochaetes, and Euryarchaeota), some of which are methane-forming. A bifunctional enzyme, carbon monoxide dehydrogenase/acetyl-CoA synthase, catalyzes the reactions from CO2 to CO and from CO2 to a methyl group, and then to generate acetyl-CoA. (iii) The 3-hydroxypropionate bicycle is found in some green non-sulphur bacteria of the family Chloroflexaceae. In one complete turn of this bicycle, three molecules of bicarbonate are converted into one molecule of pyruvate. In addition, this bicycle provides the secondary benefit of useful intermediates for biosynthesis: acetyl-CoA, glyoxylate, and succinyl-CoA. (iv) The hydroxypropionate-hydroxybutyrate cycle is found in aerobic Crenarchaeota, Acidianus, Metallosphaera, and Sulfolobales. Some of the intermediates and the carboxylation reactions are the same as in the 3-hydroxypropionate bicycle. One complete turn of this cycle generates two molecules of acetyl-CoA, one of which is reutilized in the the cycle and the other is removed for cell material biosynthesis. (v) The dicarboxylate-hydroxybutyrate cycle was named after its intermediates: succinate (a kind of dicarboxylate) and hydroxybutyrate. This cycle has been found only in Ignicoccus hospitals, a strictly anaerobic hyperthermophilic archaea. Recent genome study suggests that this cycle may exist in Desulfurococcales (to which Ignicoccus belongs) and Thermoproteales (a taxon close to the origin of archaea). The first half of the cycle, from acetyl-CoA to succinate-CoA, corresponds to the reductive citric acid cycle and the latter half of the cycle, from succinate-CoA to two molecules of acetyl-CoA, corresponds to the hydroxypropionate-hydroxybutyrate cycle.

Reactions:
  Acetyl-CoA => Malonyl-CoA. ATP + Acetyl-CoA + HCO3- <=> ADP + Orthophosphate + Malonyl-CoA (R00742, EC 6.4.1.2). Catalysed by acetyl-CoA carboxylase, biotin carboxylase subunit: accC (SNR28_25440); acetyl-CoA carboxylase carboxyl transferase subunit beta: accD (SNR28_21420); acetyl-CoA carboxylase biotin carboxyl carrier protein: accB (SNR28_25435).
  Succinate <=> Fumarate. Quinone + Succinate <=> Hydroquinone + Fumarate (R02164, EC 1.3.5.1). Catalysed by succinate dehydrogenase flavoprotein subunit: sdhA (SNR28_13830); succinate dehydrogenase membrane anchor subunit: sdhD (SNR28_13825); succinate dehydrogenase flavoprotein subunit: frdA (SNR28_08300), frdA (SNR28_14060), frdA (SNR28_25090); succinate dehydrogenase iron-sulfur subunit: SNR28_25095; succinate dehydrogenase subunit C: frdC (SNR28_08310), frdC (SNR28_14070), frdC (SNR28_25100); succinate dehydrogenase subunit D: frdD (SNR28_08315), frdD (SNR28_14075), frdD (SNR28_25105).
  Acetyl-CoA => Pyruvate. 2 Reduced ferredoxin + Acetyl-CoA + CO2 + 2 H+ <=> 2 Oxidized ferredoxin + Pyruvate + CoA (R01196, EC 1.2.7.1). Catalysed by pyruvate-ferredoxin/flavodoxin oxidoreductase: nifJ (SNR28_03240), SNR28_17485.
  Acetyl-CoA => Pyruvate. Pyruvate + CoA + Oxidized flavodoxin <=> Acetyl-CoA + CO2 + Reduced flavodoxin (R10866, EC 1.2.8.1). Catalysed by pyruvate-ferredoxin/flavodoxin oxidoreductase: nifJ, SNR28_17485.
  Phosphoenolpyruvate => Oxaloacetate. Orthophosphate + Oxaloacetate <=> H2O + Phosphoenolpyruvate + CO2 (R00345, EC 4.1.1.31). Catalysed by phosphoenolpyruvate carboxylase: ppc (SNR28_10480).
  Oxaloacetate => (S)-Malate. (S)-Malate + NAD+ <=> Oxaloacetate + NADH + H+ (R00342, EC 1.1.1.37). Catalysed by malate dehydrogenase: mdh (SNR28_11025).
  Succinate => Succinyl-CoA. ATP + Succinate + CoA <=> ADP + Orthophosphate + Succinyl-CoA (R00405, EC 6.2.1.5). Catalysed by succinyl-CoA synthetase alpha subunit: sucD (SNR28_13855); succinyl-CoA synthetase beta subunit: sucC (SNR28_13850).
  10-Formyltetrahydrofolate => 5,10-Methenyltetrahydrofolate. 5,10-Methenyltetrahydrofolate + H2O <=> 10-Formyltetrahydrofolate + H+ (R01655, EC 3.5.4.9). Catalysed by methylenetetrahydrofolate dehydrogenase (NADP+) / methenyltetrahydrofolate cyclohydrolase: folD (SNR28_13980).
  5,10-Methenyltetrahydrofolate => 5,10-Methylenetetrahydrofolate. 5,10-Methylenetetrahydrofolate + NADP+ <=> 5,10-Methenyltetrahydrofolate + NADPH (R01220, EC 1.5.1.5). Catalysed by methylenetetrahydrofolate dehydrogenase (NADP+) / methenyltetrahydrofolate cyclohydrolase: folD.
  5,10-Methylenetetrahydrofolate => 5-Methyltetrahydrofolate. 5-Methyltetrahydrofolate + NAD+ <=> 5,10-Methylenetetrahydrofolate + NADH + H+ (R07168, EC 1.5.1.54). Catalysed by methylenetetrahydrofolate reductase (NADH): metF (SNR28_10470).
  Acetyl-CoA <=> Acetyl phosphate. Acetyl-CoA + Orthophosphate <=> CoA + Acetyl phosphate (R00230, EC 2.3.1.8). Catalysed by phosphate acetyltransferase: pta (SNR28_14355).
  Acetate => Acetyl-CoA. ATP + Acetate + CoA <=> AMP + Diphosphate + Acetyl-CoA (R00235, EC 6.2.1.1). Catalysed by acetyl-CoA synthetase: acs (SNR28_25425).

Modules complete in this genome:
  Phosphate acetyltransferase-acetate kinase pathway, acetyl-CoA => acetate (M00579)
